Organism: Oryza sativa Japonica Group
Source: PlantRegMap
Method: promoter motif matches that lie in conserved elements or pass the FunTFBS conservation filter

Targets with a functional binding site (FunTFBS) (21):
LOC_Os01g74320, LOC_Os01g50450, LOC_Os07g34964, LOC_Os05g33390, LOC_Os05g06450, LOC_Os11g37460, LOC_Os09g06620, LOC_Os03g05470, LOC_Os08g39320, LOC_Os08g06060, LOC_Os09g18250, LOC_Os08g04620, LOC_Os05g40590, LOC_Os03g44130, LOC_Os07g30300, LOC_Os01g61440, LOC_Os05g50840, LOC_Os09g26960, LOC_Os03g50220, LOC_Os10g04180, LOC_Os02g01790

Targets with a motif in a conserved element (169):
LOC_Os06g02530, LOC_Os12g34104, LOC_Os07g22400, LOC_Os12g41200, LOC_Os03g36270, LOC_Os08g08810, LOC_Os08g33110, LOC_Os12g25440, LOC_Os11g36920, LOC_Os09g08920, LOC_Os09g30230, LOC_Os09g28830, LOC_Os07g12880, LOC_Os01g50110, LOC_Os01g46060, LOC_Os01g43460, LOC_Os07g25006, LOC_Os01g64990, LOC_Os07g47360, LOC_Os06g39120, LOC_Os02g10390, LOC_Os08g38870, LOC_Os03g07470, LOC_Os12g33922, LOC_Os03g16130,
LOC_Os02g45280, LOC_Os12g09660, LOC_Os04g14470, LOC_Os02g53835, LOC_Os01g22980, LOC_Os01g50622, LOC_Os07g36690, LOC_Os06g09688, LOC_Os11g38720, LOC_Os01g53810, LOC_Os08g09940, LOC_Os06g09790, LOC_Os10g21342, LOC_Os12g06200, LOC_Os04g16798, LOC_Os10g21196, LOC_Os04g16828, LOC_Os03g63950, LOC_Os12g07950, LOC_Os02g44910, LOC_Os08g15246, LOC_Os11g27930, LOC_Os11g34310, LOC_Os04g47930, LOC_Os03g20180,
LOC_Os01g52880, LOC_Os08g38860, LOC_Os07g12320, LOC_Os05g34770, LOC_Os01g43440, LOC_Os08g42840, LOC_Os01g16770, LOC_Os02g35310, LOC_Os05g37090, LOC_Os07g09710, LOC_Os03g47260, LOC_Os04g46180, LOC_Os02g52305, LOC_Os08g30480, LOC_Os03g13080, LOC_Os08g12420, LOC_Os06g47834, LOC_Os09g17152, LOC_Os12g03330, LOC_Os04g16886, LOC_Os05g01160, LOC_Os10g41520, LOC_Os09g28800, LOC_Os07g43940, LOC_Os06g49010,
LOC_Os06g11030, LOC_Os01g48570, LOC_Os05g02820, LOC_Os12g19040, LOC_Os02g42980, LOC_Os03g39602, LOC_Os04g16712, LOC_Os11g05970, LOC_Os12g18820, LOC_Os12g26875, LOC_Os04g56210, LOC_Os02g39064, LOC_Os12g27480, LOC_Os02g53090, LOC_Os05g04930, LOC_Os02g52300, LOC_Os01g67880, LOC_Os04g26800, LOC_Os01g44310, LOC_Os07g05050, LOC_Os03g26520, LOC_Os06g48065, LOC_Os11g46250, LOC_Os03g61990, LOC_Os07g27030,
LOC_Os09g17710, LOC_Os04g12190, LOC_Os02g54290, LOC_Os02g46460, LOC_Os02g44970, LOC_Os08g15276, LOC_Os02g09710, LOC_Os06g09130, LOC_Os01g54515, LOC_Os03g39690, LOC_Os08g38720, LOC_Os07g10290, LOC_Os06g40930, LOC_Os04g10650, LOC_Os05g22722, LOC_Os07g42900, LOC_Os06g22470, LOC_Os12g05590, LOC_Os02g24576, LOC_Os02g52930, LOC_Os02g26814, LOC_Os01g19400, LOC_Os04g23230, LOC_Os03g03650, LOC_Os07g35335,
LOC_Os04g41270, LOC_Os06g01810, LOC_Os12g33289, LOC_Os06g47830, LOC_Os12g34058, LOC_Os04g16804, LOC_Os10g41660, LOC_Os03g62900, LOC_Os01g57956, LOC_Os02g46670, LOC_Os01g61370, LOC_Os02g24000, LOC_Os08g44360, LOC_Os08g38970, LOC_Os06g12290, LOC_Os03g37730, LOC_Os06g44900, LOC_Os10g31490, LOC_Os05g14590, LOC_Os04g55720, LOC_Os02g33650, LOC_Os05g22868, LOC_Os01g55120, LOC_Os10g21372, LOC_Os04g16856,
LOC_Os10g20320, LOC_Os03g22634, LOC_Os07g06990, LOC_Os06g16380, LOC_Os07g05000, LOC_Os05g16000, LOC_Os08g02450, LOC_Os10g21366, LOC_Os01g49000, LOC_Os06g09450, LOC_Os10g02480, LOC_Os01g62140, LOC_Os03g01810, LOC_Os11g45220, LOC_Os07g25002, LOC_Os02g34970, LOC_Os08g15252, LOC_Os01g66630, LOC_Os07g35340

Regulon: LOC_Os03g42430 targets
Family: B3
